Organism: Halobacteriovorax marinus SJ, genome GCF_000210915.2 (Bdellovibrionota); 1 of 4 orthologous groups of one pathway present.

- TamB, Autotransporter translocation and assembly protein TamB (COG2911): BMS_RS00690 (WP_157868206.1, 1327 aa)
Not found in this genome: FhaC (COG2831), Hia (COG5295), EstA (COG5571)

Pathway or system: Type V secretion system.
